A KEGG organism pathway
Organism: Rickettsia slovaca D-CWPP (Prokaryotes > Bacteria > Alphaproteobacteria > Rickettsia)
Genes are placed on KEGG's reference pathway by orthology. The organism may not use every step.

[Reaction sequence 1 (genes listed for only part of it)]
(1) D-Ribulose 5-phosphate <=> D-Arabinose 5-phosphate. D-Arabinose 5-phosphate <=> D-Ribulose 5-phosphate (R01530, EC 5.3.1.13). Catalysed by arabinose-5-phosphate isomerase: MC3_03725.
(2) D-Arabinose 5-phosphate => 3-Deoxy-D-manno-octulosonate 8-phosphate. 3-Deoxy-D-manno-octulosonate 8-phosphate + Orthophosphate <=> Phosphoenolpyruvate + D-Arabinose 5-phosphate + H2O (R03254, EC 2.5.1.55). Catalysed by 2-dehydro-3-deoxyphosphooctonate aldolase (KDO 8-P synthase): MC3_00545.
(3) 3-Deoxy-D-manno-octulosonate 8-phosphate => 3-Deoxy-D-manno-octulosonate. Reaction R03350. No gene is listed for this step.
(4) 3-Deoxy-D-manno-octulosonate => CMP-3-deoxy-D-manno-octulosonate. CTP + 3-Deoxy-D-manno-octulosonate <=> Diphosphate + CMP-3-deoxy-D-manno-octulosonate (R03351, EC 2.7.7.38). Catalysed by 3-deoxy-manno-octulosonate cytidylyltransferase (CMP-KDO synthetase): MC3_02995.

[Further reactions]
- UDP-glucose => UDP-glucuronate. UDP-glucose + H2O + 2 NAD+ <=> UDP-glucuronate + 2 NADH + 2 H+ (R00286, EC 1.1.1.22). Catalysed by UDPglucose 6-dehydrogenase: MC3_06725.
- dTDP-4-dehydro-beta-L-rhamnose => dTDP-L-rhamnose. dTDP-L-rhamnose + NADP+ <=> dTDP-4-dehydro-beta-L-rhamnose + NADPH + H+ (R02777, EC 1.1.1.133). Catalysed by dTDP-4-dehydrorhamnose reductase: MC3_02610.
- UDP-2-acetamido-2,6-dideoxy-beta-L-talose <=> UDP-N-acetyl-beta-L-fucosamine (R10676, EC 5.1.3.28). Catalysed by UDP-N-acetyl-L-fucosamine synthase: MC3_02620.
- D-Mannose 1-phosphate <=> GDP-mannose. GTP + D-Mannose 1-phosphate <=> Diphosphate + GDP-mannose (R00885, EC 2.7.7.13). Catalysed by mannose-1-phosphate guanylyltransferase: MC3_05820.
- N-Acetyl-alpha-D-glucosamine 1-phosphate => UDP-N-acetyl-alpha-D-glucosamine. UTP + N-Acetyl-alpha-D-glucosamine 1-phosphate <=> Diphosphate + UDP-N-acetyl-alpha-D-glucosamine (R00416, EC 2.7.7.23). Catalysed by UDP-N-acetylglucosamine pyrophosphorylase: MC3_04365.

The pathway described above: O-Antigen nucleotide sugar biosynthesis - Rickettsia slovaca D-CWPP
KEGG pathway rsw00541
Class: Metabolism > Glycan biosynthesis and metabolism
